Dimethylallyl diphosphate biosynthesis in Podospora anserina S mat+

Class: Isoprenoid biosynthesis. Proteins placed by automatic annotation (unreviewed entries).

Sub-pathway: dimethylallyl diphosphate from isopentenyl diphosphate
Step 1 of 1: isopentenyl-diphosphate Delta-isomerase (EC 5.3.3.2). Genes: B2B2J0
  isopentenyl diphosphate = dimethylallyl diphosphate [RHEA:23284]
